One subsystem of 1796606.3 (emmamglass/ProbioticsAndWomensHealth), a genome-scale metabolic model of Cupriavidus nantongensis: 8 reactions and 21 genes.
The model file names no subsystems; reactions are grouped by the subsystem or pathway that their identifiers have in BiGG, VMH, KEGG or MetaCyc, so a group may be only a fragment of its pathway.
The model names genes by KEGG entries, such as cti:RALTA_A1011. These are probably homologs, not this organism's own genes.

1. ATP:1,2-diacylglycerol 3-phosphotransferase, EC 2.7.1.107
   1,2-Diacyl-sn-glycerol + ATP <=> 1,2-diacyl-sn-glycerol 3-phosphate + ADP + H+  (cytosol)
   Genes: cti:RALTA_A1011 or bcn:Bcen_1660 or alr:DS731_10235

2. D-Glyceraldehyde:Nad+ Oxidoreductase, EC 1.2.1.3
   H2O + NAD + D-Glyceraldehyde => NADH + 2 H+ + Glycerate  (cytosol)
   Genes: bmec:WJ16_21300 or abf:AMK58_28055 or bxe:Bxe_A0172 or sld:T261_0279 or cti:RALTA_A1609 or cti:RALTA_A2801 or cti:RALTA_B1334 or cbw:RR42_s1907 or cti:RALTA_A0731

3. Diacylglycerol Acylhydrolase, EC 3.1.1.3, 3.1.1.79
   H2O + 1,2-Diacyl-sn-glycerol <=> Carboxylic acid + H+ + Glyceride  (cytosol)
   Genes: rge:RGE_43980 or cti:RALTA_A1243 or aey:CDG81_03190

4. Monoacylglycerol Acylhydrolase, EC 3.1.1.23, 3.1.1.79
   H2O + Glyceride <=> Carboxylic acid + H+ + Glycerol  (cytosol)
   Genes: bpso:X996_1652 or bpl:BURPS1106A_2932 or lic:LIC_12716

5. ATP:glycerol 3-phosphotransferase, EC 2.7.1.30
   ATP + Glycerol <=> ADP + H+ + Glycerol-3-phosphate  (cytosol)
   Genes: cti:RALTA_A2010

6. Glycerol:Nad+ 2-Oxidoreductase, EC 1.1.1.6
   NAD + Glycerol <=> Glycerone + NADH + H+  (cytosol)
   Genes: sfw:WN53_00050

7. Triacylglycerol acylhydrolase, EC 3.1.1.3
   Triglyceride + H2O <=> 1,2-Diacyl-sn-glycerol + H+ + Fatty acid  (cytosol)
   Genes: rge:RGE_43980 or cti:RALTA_A1243 or aey:CDG81_03190

8. UDPglucose:1,2-diacylglycerol 3-D-glucosyltransferase, EC 2.4.1.157, 2.4.1.336
   UDP-glucose + 1,2-Diacyl-sn-glycerol <=> Glcbeta1->3acyl2Gro + UDP  (cytosol)
   Genes: cthe:Chro_4892

Subsystem: Glycerolipid metabolism